Peptidoglycan biosynthesis in Corallococcus exercitus

Class: Cell wall biogenesis. Proteins placed by automatic annotation (unreviewed entries).

Member: D-alanine--D-alanine ligase (EC 6.3.2.4). Genes: ddl (HMI49_00915, A0A7Y4NQD9)
  2 D-alanine + ATP = D-alanyl-D-alanine + ADP + phosphate + H(+) [RHEA:11224]
Member: UDP-N-acetylmuramate dehydrogenase (EC 1.3.1.98). Genes: murB (HMI49_00920, A0A7Y4NQ28)
  UDP-N-acetyl-alpha-D-muramate + NADP(+) = UDP-N-acetyl-3-O-(1-carboxyvinyl)-alpha-D-glucosamine + NADPH + H(+) [RHEA:12248]
Member: glutamate racemase (EC 5.1.1.3). Genes: murI (HMI49_30150, A0A7Y4KP68)
  L-glutamate = D-glutamate [RHEA:12813]
Member: UDP-N-acetylmuramoyl-L-alanine--D-glutamate ligase (EC 6.3.2.9). Genes: murD (HMI49_00940, A0A3A8ILL9)
  UDP-N-acetyl-alpha-D-muramoyl-L-alanine + D-glutamate + ATP = UDP-N-acetyl-alpha-D-muramoyl-L-alanyl-D-glutamate + ADP + phosphate + H(+) [RHEA:16429]
Member: UDP-N-acetylglucosamine 1-carboxyvinyltransferase (EC 2.5.1.7). Genes: murA (HMI49_33900, A0A3A8HNY1)
  phosphoenolpyruvate + UDP-N-acetyl-alpha-D-glucosamine = UDP-N-acetyl-3-O-(1-carboxyvinyl)-alpha-D-glucosamine + phosphate [RHEA:18681]
Member: UDP-N-acetylmuramate--L-alanine ligase (EC 6.3.2.8). Genes: murC (HMI49_00925, A0A3A8J1C5)
  UDP-N-acetyl-alpha-D-muramate + L-alanine + ATP = UDP-N-acetyl-alpha-D-muramoyl-L-alanine + ADP + phosphate + H(+) [RHEA:23372]
Member: UDP-N-acetylmuramoyl-L-alanyl-D-glutamate--2,6-diaminopimelate ligase (EC 6.3.2.13). Genes: murE (HMI49_00955, A0A3A8IIP9)
  UDP-N-acetyl-alpha-D-muramoyl-L-alanyl-D-glutamate + meso-2,6-diaminopimelate + ATP = UDP-N-acetyl-alpha-D-muramoyl-L-alanyl-gamma-D-glutamyl-meso-2,6-diaminopimelate + ADP + phosphate + H(+) [RHEA:23676]
Member: peptidoglycan glycosyltransferase (EC 2.4.99.28). Genes: pbpC (HMI49_36875, A0A3A8HM85), HMI49_11960 (A0A3A8HWJ4), rodA (HMI49_05020, A0A3A8I8G2), HMI49_27215 (A0A3A8IB59), mtgA (HMI49_29585, A0A7Y4KR18), pbpC (HMI49_15375, A0A7Y4NSC1)
  [GlcNAc-(1->4)-Mur2Ac(oyl-L-Ala-gamma-D-Glu-L-Lys-D-Ala-D-Ala)](n)-di-trans,octa-cis-undecaprenyl diphosphate + beta-D-GlcNAc-(1->4)-Mur2Ac(oyl-L-Ala-gamma-D-Glu-L-Lys-D-Ala-D-Ala)-di-trans,octa-cis-undecaprenyl diphosphate = [GlcNAc-(1->4)-Mur2Ac(oyl-L-Ala-gamma-D-Glu-L-Lys-D-Ala-D-Ala)](n+1)-di-trans,octa-cis-undecaprenyl diphosphate + di-trans,octa-cis-undecaprenyl diphosphate + H(+) [RHEA:23708]
Member: UDP-N-acetylmuramoyl-tripeptide--D-alanyl-D-alanine ligase (EC 6.3.2.10). Genes: murF (HMI49_00950, A0A7Y4KF69)
  D-alanyl-D-alanine + UDP-N-acetyl-alpha-D-muramoyl-L-alanyl-gamma-D-glutamyl-meso-2,6-diaminopimelate + ATP = UDP-N-acetyl-alpha-D-muramoyl-L-alanyl-gamma-D-glutamyl-meso-2,6-diaminopimeloyl-D-alanyl-D-alanine + ADP + phosphate + H(+) [RHEA:28374]
Member: phospho-N-acetylmuramoyl-pentapeptide-transferase (EC 2.7.8.13). Genes: mraY (HMI49_00945, A0A3A8IIQ9)
  UDP-N-acetyl-alpha-D-muramoyl-L-alanyl-gamma-D-glutamyl-meso-2,6-diaminopimeloyl-D-alanyl-D-alanine + di-trans,octa-cis-undecaprenyl phosphate = di-trans,octa-cis-undecaprenyl diphospho-N-acetyl-alpha-D-muramoyl-L-alanyl-D-glutamyl-meso-2,6-diaminopimeloyl-D-alanyl-D-alanine + UMP [RHEA:28386]
Member: undecaprenyldiphospho-muramoylpentapeptide beta-N-acetylglucosaminyltransferase (EC 2.4.1.227). Genes: murG (HMI49_00930, A0A3A8IU85)
  di-trans,octa-cis-undecaprenyl diphospho-N-acetyl-alpha-D-muramoyl-L-alanyl-D-glutamyl-meso-2,6-diaminopimeloyl-D-alanyl-D-alanine + UDP-N-acetyl-alpha-D-glucosamine = di-trans,octa-cis-undecaprenyl diphospho-[N-acetyl-alpha-D-glucosaminyl-(1->4)]-N-acetyl-alpha-D-muramoyl-L-alanyl-D-glutamyl-meso-2,6-diaminopimeloyl-D-alanyl-D-alanine + UDP + H(+) [RHEA:31227]
Other members. Genes: HMI49_18115 (A0A7Y4KLU7), HMI49_24150 (A0A7Y4KM67), HMI49_33520 (A0A7Y4KQL2), murJ (HMI49_03435, A0A7Y4NP91)
